Riboflavin metabolism in [Ruminococcus] faecis (metagenomic species pangenome msp_0152)
Subsystem of Gut microbiome atlas model msp_0152, a genome-scale metabolic model of [Ruminococcus] faecis (metagenomic species pangenome msp_0152). It holds 7 reactions.
The model file names no subsystems; reactions are grouped by the subsystem or pathway that their identifiers have in BiGG, VMH, KEGG or MetaCyc, so a group may be only a fragment of its pathway.

1. GTP 7,8-8,9-dihydrolase (pyrophosphate-forming), EC 3.5.4.25
   3 H2O + GTP => PPi + Formate + H+ + 2,5-Diamino-6-(5'-phosphoribosylamino)-4-pyrimidineone  (cytosol)

2. 5-amino-6-(5-phosphoribitylamino)uracil:NADP+ 1'-oxidoreductase, EC 1.1.1.193
   NADPH + H+ + 5-Amino-6--5-phosphoribosylaminouracil => NADP + 5-Amino-6--5-phosphoribitylaminouracil  (cytosol)

3. pyrimidine phosphatase, EC 3.1.3.-
   H2O + 5-Amino-6--5-phosphoribitylaminouracil => Phosphate + H+ + 4--1-D-Ribitylamino-5-aminouracil  (cytosol)

4. 3,4-Dihydroxy-2-butanone 4-phosphate synthase, EC 4.1.99.12
   D-Ribulose5-phosphate => Formate + H+ + 3-4-dihydroxy-2-butanone4-phosphate  (cytosol)

5. ATP:FMN adenylyltransferase, EC 2.7.7.2
   ATP + FMN => PPi + FAD  (cytosol)

6. Riboflavin-5-phosphate phosphohydrolase (acid optimum), EC 3.1.3.2
   H2O + FMN => Phosphate + H+ + Riboflavin  (cytosol)

7. ATP:riboflavin 5'-phosphotransferase, EC 2.7.1.26
   ATP + Riboflavin => ADP + FMN  (cytosol)